Organism: Raphanus raphanistrum
Source: PlantRegMap (part 1 of 2)
Method: promoter scan with the factor's binding motif, no further support

Genes with the motif in their promoter (4377):
RrC4529_p4, RrC11205_p2, RrC6770_p2, RrC1491_p2, RrC5613_p2, RrC1421_p2, RrC28482_p1, RrC538_p7, RrC24254_p2, RrC7662_p1, RrC4286_p2, RrC4188_p2, RrC20250_p1, RrC17288_p1, RrC6076_p2, RrC7281_p1, RrC19474_p1, RrC5351_p1, RrC1183_p1, RrC1609_p6, RrC2608_p2, RrC6465_p1, RrC1911_p5, RrC1259_p5, RrC1946_p4,
RrC213_p9, RrC6153_p1, RrC2542_p3, RrC1757_p5, RrC5136_p1, RrC2413_p3, RrC21272_p1, RrC20103_p2, RrC2381_p2, RrC12153_p1, RrC8105_p1, RrC1768_p3, RrC24034_p1, RrC14588_p1, RrC8535_p2, RrC24970_p1, RrC2281_p2, RrC1857_p5, RrC1414_p3, RrC8062_p1, RrC14309_p1, RrC2307_p2, RrC1563_p3, RrC2344_p3, RrC2713_p5,
RrC345_p2, RrC5009_p2, RrC8140_p1, RrC46_p7, RrC1099_p3, RrC76_p1, RrC1268_p4, RrC8043_p2, RrC6078_p1, RrC4572_p1, RrC17697_p2, RrC28988_p1, RrC396_p11, RrC1818_p1, RrC3710_p2, RrC129_p8, RrC5365_p4, RrC11795_p2, RrC23218_p1, RrC6782_p2, RrC776_p6, RrC8890_p2, RrC392_p3, RrC17638_p1, RrC618_p3,
RrC397_p5, RrC7499_p1, RrC23906_p1, RrC2249_p3, RrC645_p1, RrC1886_p1, RrC5178_p2, RrC6517_p1, RrC10332_p1, RrC904_p4, RrC8172_p2, RrC5582_p1, RrC1026_p3, RrC7796_p1, RrC4090_p3, RrC6631_p1, RrC25_p5, RrC6204_p2, RrC405_p6, RrC5458_p2, RrC7780_p1, RrC530_p3, RrC896_p1, RrC24723_p1, RrC22257_p1,
RrC17849_p2, RrC13554_p2, RrC10216_p1, RrC802_p2, RrC6968_p2, RrC2315_p7, RrC23940_p1, RrC30397_p1, RrC161_p5, RrC7859_p1, RrC5282_p3, RrC4063_p2, RrC14265_p1, RrC1019_p3, RrC5175_p3, RrC4468_p3, RrC9738_p2, RrC1050_p1, RrC2619_p1, RrC14_p15, RrC3454_p4, RrC482_p2, RrC23589_p1, RrC1310_p6, RrC14656_p2,
RrC1661_p3, RrC279_p4, RrC3384_p1, RrC2707_p1, RrC1712_p5, RrC1222_p2, RrC1186_p2, RrC5752_p2, RrC10706_p2, RrC1888_p3, RrC2961_p1, RrC9441_p1, RrC3508_p2, RrC1847_p2, RrC10075_p1, RrC12214_p1, RrC12033_p3, RrC16769_p1, RrC8780_p2, RrC2793_p2, RrC4264_p3, RrC17244_p1, RrC1663_p1, RrC7103_p1, RrC5553_p1,
RrC766_p2, RrC1822_p4, RrC8146_p2, RrC7765_p3, RrC8503_p1, RrC15_p5, RrC8908_p1, RrC18296_p1, RrC1531_p2, RrC4040_p2, RrC1105_p2, RrC307_p9, RrC2954_p1, RrC1951_p2, RrC20579_p1, RrC5662_p1, RrC18408_p1, RrC860_p3, RrC10510_p1, RrC1344_p4, RrC21691_p1, RrC5898_p1, RrC1279_p4, RrC283_p7, RrC13169_p1,
RrC1657_p4, RrC14741_p2, RrC2759_p3, RrC21122_p1, RrC1168_p1, RrC17833_p1, RrC281_p6, RrC272_p2, RrC6138_p2, RrC53_p9, RrC948_p2, RrC4417_p2, RrC6982_p2, RrC15786_p1, RrC12102_p1, RrC586_p3, RrC417_p3, RrC11011_p1, RrC27015_p2, RrC6542_p3, RrC3343_p3, RrC7261_p3, RrC9238_p1, RrC9947_p2, RrC23776_p1,
RrC1214_p1, RrC632_p2, RrC4000_p1, RrC10347_p1, RrC393_p3, RrC3171_p2, RrC14697_p1, RrC3047_p3, RrC17_p9, RrC26209_p1, RrC3809_p4, RrC127_p3, RrC18690_p1, RrC4218_p3, RrC14257_p1, RrC22380_p1, RrC357_p8, RrC793_p1, RrC24395_p1, RrC377_p1, RrC4995_p1, RrC7764_p1, RrC1192_p4, RrC24893_p1, RrC1110_p7,
RrC314_p2, RrC1473_p4, RrC8231_p1, RrC25908_p1, RrC3279_p3, RrC26357_p1, RrC14546_p1, RrC1176_p1, RrC3733_p2, RrC456_p7, RrC19687_p1, RrC15818_p1, RrC3998_p3, RrC5913_p2, RrC8057_p2, RrC121_p3, RrC2945_p3, RrC1855_p1, RrC174_p8, RrC20679_p1, RrC10342_p1, RrC17922_p1, RrC4700_p2, RrC2832_p1, RrC25204_p1,
RrC7542_p2, RrC281_p2, RrC31916_p1, RrC55_p11, RrC28768_p1, RrC14960_p1, RrC4856_p1, RrC6686_p1, RrC1549_p4, RrC34053_p1, RrC7266_p1, RrC6285_p2, RrC5450_p1, RrC28669_p1, RrC23761_p1, RrC14458_p1, RrC996_p1, RrC9896_p1, RrC3166_p5, RrC26788_p1, RrC636_p6, RrC41997_p1, RrC12494_p1, RrC38716_p1, RrC36386_p1,
RrC18537_p1, RrC1535_p2, RrC492_p1, RrC5370_p2, RrC4096_p3, RrC17675_p1, RrC2800_p2, RrC8437_p1, RrC1121_p7, RrC31026_p1, RrC806_p7, RrC4505_p2, RrC66_p5, RrC841_p4, RrC7288_p1, RrC3834_p1, RrC2569_p3, RrC5975_p2, RrC6078_p2, RrC3518_p2, RrC6782_p1, RrC6292_p1, RrC1735_p1, RrC26091_p1, RrC6965_p2,
RrC69_p3, RrC16466_p2, RrC3876_p1, RrC5442_p2, RrC1440_p1, RrC18805_p1, RrC14961_p1, RrC899_p4, RrC2095_p5, RrC7346_p2, RrC28205_p1, RrC7358_p2, RrC3062_p2, RrC6009_p2, RrC10456_p1, RrC458_p6, RrC16737_p1, RrC623_p5, RrC4837_p1, RrC11827_p4, RrC6799_p1, RrC7112_p1, RrC971_p1, RrC7336_p1, RrC246_p5,
RrC1281_p5, RrC1693_p3, RrC8917_p1, RrC9687_p1, RrC428_p3, RrC915_p2, RrC4456_p1, RrC4650_p1, RrC4554_p2, RrC2959_p3, RrC2503_p1, RrC9317_p1, RrC4547_p1, RrC25594_p1, RrC1282_p5, RrC36986_p1, RrC5283_p1, RrC506_p1, RrC40144_p1, RrC10929_p2, RrC7555_p1, RrC3_p7, RrC5958_p1, RrC87_p13, RrC6051_p4,
RrC11656_p1, RrC2609_p2, RrC1431_p3, RrC10285_p3, RrC7181_p1, RrC29997_p1, RrC5107_p1, RrC170_p3, RrC1182_p1, RrC11096_p1, RrC2614_p5, RrC2937_p4, RrC25081_p1, RrC2432_p3, RrC3393_p4, RrC5490_p1, RrC1935_p2, RrC20813_p1, RrC9665_p1, RrC1990_p1, RrC7265_p2, RrC4130_p2, RrC20241_p1, RrC23883_p1, RrC164_p4,
RrC7681_p1, RrC4210_p1, RrC5578_p2, RrC2669_p3, RrC1853_p1, RrC4686_p1, RrC12135_p3, RrC4270_p6, RrC10363_p1, RrC18921_p1, RrC11614_p1, RrC1482_p3, RrC6579_p1, RrC3813_p1, RrC2389_p1, RrC1588_p1, RrC2963_p3, RrC14962_p2, RrC60858_p1, RrC1049_p1, RrC17727_p1, RrC1844_p5, RrC299_p1, RrC10608_p1, RrC6051_p3,
RrC38714_p1, RrC481_p3, RrC5795_p2, RrC811_p5, RrC4122_p3, RrC538_p6, RrC736_p6, RrC2153_p2, RrC360_p6, RrC10244_p1, RrC801_p4, RrC4270_p3, RrC6810_p2, RrC2973_p4, RrC14123_p2, RrC14287_p2, RrC776_p5, RrC6068_p1, RrC328_p1, RrC203_p2, RrC6148_p2, RrC7312_p3, RrC2877_p1, RrC4279_p3, RrC1245_p1,
RrC4842_p2, RrC2458_p3, RrC14779_p2, RrC15661_p1, RrC353_p6, RrC19869_p1, RrC6808_p4, RrC4927_p1, RrC2858_p2, RrC37349_p1, RrC2150_p1, RrC21220_p1, RrC654_p4, RrC400_p4, RrC8205_p1, RrC3356_p3, RrC9454_p1, RrC11971_p1, RrC3328_p1, RrC3173_p2, RrC1472_p4, RrC3723_p2, RrC7031_p1, RrC2184_p1, RrC16116_p2,
RrC8988_p1, RrC1544_p5, RrC5721_p1, RrC25343_p1, RrC1757_p4, RrC40370_p1, RrC27_p2, RrC2383_p4, RrC1309_p4, RrC13205_p1, RrC30827_p1, RrC3114_p4, RrC8806_p3, RrC23889_p1, RrC237_p4, RrC1659_p4, RrC3163_p1, RrC823_p4, RrC2566_p3, RrC3962_p2, RrC15623_p1, RrC42_p4, RrC1167_p1, RrC489_p5, RrC2822_p3,
RrC5854_p5, RrC3653_p1, RrC7913_p1, RrC628_p3, RrC4506_p1, RrC746_p2, RrC765_p5, RrC4855_p1, RrC15555_p1, RrC7037_p2, RrC10550_p1, RrC1108_p8, RrC12181_p1, RrC10100_p1, RrC32147_p1, RrC9466_p2, RrC5199_p2, RrC3219_p1, RrC83_p12, RrC614_p9, RrC1680_p4, RrC884_p3, RrC8981_p1, RrC8027_p2, RrC43363_p1,
RrC12661_p1, RrC132_p1, RrC10807_p1, RrC6461_p1, RrC3056_p1, RrC629_p8, RrC1635_p2, RrC24720_p1, RrC7472_p2, RrC10971_p2, RrC4869_p2, RrC5147_p2, RrC6456_p2, RrC61_p9, RrC6849_p2, RrC858_p4, RrC18846_p1, RrC2531_p3, RrC116_p6, RrC7_p10, RrC9106_p1, RrC10888_p2, RrC47211_p1, RrC2018_p3, RrC583_p2,
RrC1337_p5, RrC602_p1, RrC1315_p3, RrC2798_p2, RrC6463_p3, RrC914_p2, RrC2299_p1, RrC5837_p3, RrC5216_p1, RrC999_p2, RrC5703_p2, RrC4239_p3, RrC121_p12, RrC5528_p1, RrC1108_p7, RrC12401_p1, RrC2965_p2, RrC3561_p3, RrC651_p2, RrC574_p2, RrC1035_p3, RrC21_p10, RrC11944_p1, RrC4470_p1, RrC1053_p5,
RrC2482_p3, RrC4707_p2, RrC6786_p3, RrC2883_p2, RrC1212_p5, RrC5224_p3, RrC2743_p5, RrC5657_p2, RrC3559_p3, RrC396_p3, RrC3666_p4, RrC13325_p2, RrC24713_p1, RrC1826_p3, RrC20858_p1, RrC1101_p2, RrC1573_p1, RrC3657_p2, RrC16992_p2, RrC2093_p3, RrC253_p1, RrC213_p3, RrC34824_p1, RrC360_p7, RrC14200_p1,
RrC12036_p1, RrC9428_p1, RrC64_p2, RrC24740_p1, RrC3044_p1, RrC7_p11, RrC8053_p1, RrC6564_p2, RrC1051_p2, RrC1072_p5, RrC630_p7, RrC4309_p1, RrC568_p2, RrC3120_p2, RrC417_p4, RrC27014_p1, RrC962_p4, RrC349_p2, RrC16464_p1, RrC947_p4, RrC4414_p3, RrC10864_p2, RrC156_p15, RrC5370_p3, RrC1162_p3,
RrC8431_p2, RrC1145_p2, RrC2287_p3, RrC4683_p2, RrC293_p2, RrC6324_p1, RrC421_p9, RrC12121_p2, RrC1080_p2, RrC17934_p1, RrC16479_p2, RrC1577_p3, RrC3142_p2, RrC3058_p1, RrC876_p3, RrC1364_p5, RrC13891_p1, RrC82_p3, RrC4322_p2, RrC7954_p1, RrC2685_p1, RrC2612_p1, RrC1476_p5, RrC15589_p1, RrC5874_p1,
RrC10700_p2, RrC42_p5, RrC6231_p2, RrC5595_p1, RrC12807_p2, RrC565_p6, RrC575_p9, RrC7358_p1, RrC10142_p1, RrC2906_p4, RrC243_p1, RrC16_p6, RrC29067_p1, RrC8423_p1, RrC272_p10, RrC647_p7, RrC6288_p2, RrC1941_p3, RrC10405_p2, RrC900_p7, RrC3646_p2, RrC11885_p2, RrC4758_p2, RrC625_p3, RrC98_p1,
RrC198_p6, RrC3279_p2, RrC10259_p2, RrC21592_p1, RrC6611_p1, RrC4286_p1, RrC13335_p1, RrC2295_p3, RrC912_p3, RrC10087_p1, RrC3195_p1, RrC13_p10, RrC2713_p6, RrC1878_p3, RrC8545_p2, RrC10472_p3, RrC9731_p1, RrC41145_p1, RrC4225_p1, RrC11494_p2, RrC7770_p2, RrC1188_p1, RrC7114_p2, RrC411_p4, RrC21826_p1,
RrC37387_p1, RrC2575_p3, RrC913_p4, RrC552_p1, RrC4409_p2, RrC909_p2, RrC9328_p2, RrC11895_p1, RrC1647_p2, RrC17649_p1, RrC5982_p1, RrC9917_p2, RrC1432_p5, RrC444_p3, RrC4086_p1, RrC188_p7, RrC430_p4, RrC705_p6, RrC451_p7, RrC46022_p1, RrC14992_p1, RrC9830_p1, RrC1822_p2, RrC28604_p1, RrC8465_p3,
RrC8898_p1, RrC14191_p2, RrC991_p4, RrC908_p7, RrC33366_p1, RrC17743_p1, RrC17600_p1, RrC21521_p1, RrC8488_p1, RrC9910_p1, RrC15312_p1, RrC1972_p1, RrC3747_p2, RrC10044_p2, RrC4097_p3, RrC36_p8, RrC2293_p3, RrC2269_p2, RrC824_p5, RrC949_p6, RrC2281_p3, RrC1271_p4, RrC17208_p1, RrC701_p8, RrC5608_p1,
RrC1361_p2, RrC801_p6, RrC11296_p1, RrC577_p3, RrC31307_p1, RrC10005_p2, RrC21645_p1, RrC16621_p1, RrC2636_p5, RrC5753_p1, RrC359_p4, RrC4964_p3, RrC4193_p1, RrC53970_p1, RrC37525_p1, RrC7179_p2, RrC863_p3, RrC3253_p3, RrC4370_p1, RrC49544_p1, RrC5674_p1, RrC19227_p1, RrC23075_p1, RrC2474_p2, RrC5067_p2,
RrC3474_p1, RrC3414_p1, RrC3696_p2, RrC32318_p1, RrC2433_p3, RrC14648_p1, RrC2086_p3, RrC2604_p2, RrC7582_p1, RrC14488_p2, RrC13766_p2, RrC4140_p1, RrC2786_p3, RrC7817_p2, RrC753_p3, RrC360_p5, RrC1650_p3, RrC2806_p5, RrC893_p4, RrC20376_p1, RrC2983_p1, RrC10689_p1, RrC47590_p1, RrC55_p10, RrC753_p2,
RrC16312_p1, RrC1082_p2, RrC4161_p2, RrC292_p7, RrC4817_p3, RrC23550_p1, RrC4966_p3, RrC3994_p2, RrC10371_p1, RrC2736_p2, RrC61_p5, RrC2196_p2, RrC14880_p1, RrC186_p1, RrC9433_p2, RrC821_p2, RrC10727_p1, RrC2615_p1, RrC7351_p1, RrC2866_p3, RrC6833_p1, RrC2942_p2, RrC2490_p1, RrC3009_p3, RrC13472_p2,
RrC1709_p3, RrC17316_p1, RrC829_p1, RrC24360_p1, RrC5254_p3, RrC5899_p3, RrC23567_p1, RrC13812_p2, RrC15406_p1, RrC259_p4, RrC1189_p1, RrC1196_p4, RrC31273_p1, RrC4549_p2, RrC29151_p1, RrC6204_p1, RrC4022_p1, RrC5315_p4, RrC742_p3, RrC2144_p2, RrC15235_p1, RrC21319_p1, RrC654_p1, RrC21076_p1, RrC1362_p5,
RrC13806_p1, RrC4658_p1, RrC27323_p1, RrC63320_p1, RrC18868_p1, RrC23904_p1, RrC14659_p1, RrC284_p3, RrC4677_p1, RrC5492_p1, RrC10090_p1, RrC340_p9, RrC19120_p1, RrC421_p2, RrC5996_p3, RrC1909_p1, RrC2364_p3, RrC6929_p2, RrC181_p6, RrC14919_p1, RrC1686_p3, RrC798_p4, RrC15916_p1, RrC2108_p4, RrC261_p4,
RrC6999_p2, RrC16304_p2, RrC552_p6, RrC16193_p2, RrC4196_p1, RrC102_p4, RrC5966_p1, RrC1789_p1, RrC4196_p3, RrC888_p3, RrC6110_p1, RrC4336_p4, RrC6560_p1, RrC2630_p2, RrC98_p8, RrC150_p4, RrC2321_p3, RrC1415_p3, RrC9916_p2, RrC3055_p2, RrC32744_p1, RrC1445_p2, RrC258_p3, RrC3083_p3, RrC2133_p1,
RrC2108_p2, RrC289_p2, RrC3672_p4, RrC14454_p1, RrC14358_p1, RrC5413_p1, RrC3335_p2, RrC7418_p1, RrC3230_p1, RrC9009_p1, RrC22006_p1, RrC3774_p1, RrC9389_p1, RrC5611_p5, RrC24707_p1, RrC7128_p1, RrC7873_p1, RrC1001_p5, RrC292_p10, RrC3583_p1, RrC187_p6, RrC582_p2, RrC6405_p4, RrC138_p2, RrC19562_p1,
RrC11100_p2, RrC13679_p1, RrC3071_p6, RrC299_p4, RrC27218_p1, RrC2972_p4, RrC9558_p1, RrC20115_p2, RrC784_p2, RrC20908_p1, RrC371_p1, RrC13825_p2, RrC12690_p2, RrC4024_p2, RrC4250_p2, RrC40946_p1, RrC8360_p1, RrC1572_p3, RrC8320_p3, RrC6413_p2, RrC26219_p1, RrC752_p3, RrC2989_p1, RrC5865_p1, RrC86_p10,
RrC8278_p1, RrC887_p4, RrC21894_p1, RrC10038_p1, RrC16425_p2, RrC1077_p4, RrC363_p4, RrC7127_p2, RrC29548_p1, RrC6439_p2, RrC250_p3, RrC6225_p2, RrC1427_p1, RrC19684_p1, RrC2630_p3, RrC16451_p1, RrC12223_p2, RrC4712_p1, RrC5645_p2, RrC17951_p2, RrC10298_p2, RrC12761_p3, RrC15780_p1, RrC20627_p1, RrC13619_p1,
RrC11987_p1, RrC14104_p2, RrC9509_p2, RrC15927_p1, RrC20701_p1, RrC11681_p1, RrC495_p5, RrC24749_p1, RrC862_p7, RrC4812_p3, RrC2013_p3, RrC1005_p2, RrC4138_p1, RrC9253_p1, RrC23107_p1, RrC3361_p3, RrC42588_p1, RrC126_p7, RrC6805_p1, RrC1887_p4, RrC887_p2, RrC3945_p3, RrC32441_p1, RrC9405_p1, RrC1678_p3,
RrC3165_p2, RrC317_p5, RrC30928_p1, RrC6400_p1, RrC7574_p3, RrC2055_p6, RrC3312_p1, RrC7430_p1, RrC2944_p4, RrC806_p1, RrC3507_p4, RrC3312_p2, RrC15551_p2, RrC4295_p1, RrC50_p6, RrC10391_p2, RrC1884_p6, RrC158_p5, RrC2298_p2, RrC997_p5, RrC17714_p2, RrC3341_p4, RrC4410_p2, RrC1605_p5, RrC2697_p3,
RrC1950_p2, RrC2461_p3, RrC34315_p1, RrC7996_p1, RrC8683_p2, RrC7516_p2, RrC1755_p1, RrC936_p1, RrC18008_p1, RrC6840_p1, RrC6186_p2, RrC1642_p2, RrC13097_p1, RrC21561_p1, RrC6933_p1, RrC6417_p1, RrC254_p8, RrC4896_p2, RrC1184_p4, RrC5984_p1, RrC2673_p2, RrC7081_p1, RrC1246_p6, RrC5349_p1, RrC5095_p3,
RrC3704_p3, RrC17860_p1, RrC1402_p5, RrC2536_p2, RrC350_p9, RrC2334_p3, RrC18221_p1, RrC36_p2, RrC9379_p1, RrC16806_p1, RrC28672_p1, RrC2776_p1, RrC21254_p1, RrC5028_p1, RrC5385_p1, RrC25730_p1, RrC12555_p1, RrC23747_p1, RrC3785_p2, RrC1046_p7, RrC28167_p1, RrC396_p6, RrC1851_p2, RrC9234_p2, RrC523_p4,
RrC4933_p1, RrC14237_p1, RrC25633_p1, RrC810_p2, RrC310_p10, RrC313_p12, RrC2688_p1, RrC121_p1, RrC5795_p3, RrC5405_p1, RrC1853_p8, RrC7765_p2, RrC33142_p1, RrC7659_p2, RrC27963_p1, RrC3615_p1, RrC4847_p2, RrC1321_p3, RrC101_p7, RrC2972_p5, RrC2360_p1, RrC8643_p1, RrC10521_p3, RrC12923_p1, RrC825_p5,
RrC6028_p1, RrC153_p6, RrC3505_p3, RrC3499_p2, RrC1356_p2, RrC2003_p6, RrC12379_p1, RrC11448_p1, RrC5535_p1, RrC8584_p1, RrC11248_p1, RrC1612_p3, RrC4217_p1, RrC18649_p1, RrC377_p4, RrC290_p7, RrC21_p9, RrC178_p9, RrC5393_p2, RrC93_p7, RrC4949_p3, RrC4304_p3, RrC6751_p2, RrC7148_p2, RrC2482_p4,
RrC46746_p1, RrC17259_p3, RrC5799_p2, RrC13641_p1, RrC1514_p3, RrC11277_p1, RrC19348_p1, RrC294_p1, RrC2531_p4, RrC25591_p1, RrC1708_p4, RrC24347_p1, RrC15621_p2, RrC1691_p3, RrC3194_p2, RrC9557_p2, RrC652_p3, RrC10395_p1, RrC724_p3, RrC2234_p3, RrC1333_p5, RrC3134_p4, RrC28068_p1, RrC13866_p1, RrC6740_p2,
RrC17074_p1, RrC881_p3, RrC4885_p3, RrC1887_p1, RrC11914_p1, RrC14285_p1, RrC12792_p1, RrC4596_p1, RrC213_p8, RrC14763_p2, RrC807_p3, RrC1152_p3, RrC3020_p2, RrC153_p8, RrC1758_p8, RrC13873_p1, RrC2613_p1, RrC540_p2, RrC2279_p4, RrC2404_p2, RrC27448_p1, RrC9136_p1, RrC546_p8, RrC34956_p1, RrC774_p6,
RrC17737_p2, RrC663_p2, RrC16125_p1, RrC1007_p4, RrC1165_p6, RrC5926_p1, RrC1051_p4, RrC4195_p1, RrC2899_p2, RrC4604_p2, RrC1904_p5, RrC6086_p2, RrC16090_p1, RrC19800_p2, RrC962_p3, RrC872_p1, RrC984_p2, RrC1388_p3, RrC32587_p1, RrC624_p8, RrC21948_p1, RrC4611_p1, RrC9631_p1, RrC15962_p1, RrC2990_p3,
RrC160_p5, RrC3353_p2, RrC7014_p2, RrC9552_p1, RrC4737_p4, RrC3488_p3, RrC5007_p2, RrC300_p6, RrC26123_p1, RrC2335_p3, RrC15910_p1, RrC19125_p1, RrC22069_p1, RrC24489_p1, RrC966_p5, RrC547_p3, RrC4065_p1, RrC12783_p1, RrC1711_p2, RrC2993_p2, RrC3775_p2, RrC10922_p1, RrC4125_p2, RrC10890_p3, RrC31_p7,
RrC1234_p1, RrC4141_p2, RrC28_p4, RrC2157_p3, RrC7921_p5, RrC1117_p6, RrC16292_p1, RrC9454_p2, RrC4732_p1, RrC688_p6, RrC852_p5, RrC5792_p2, RrC4782_p1, RrC49658_p1, RrC565_p7, RrC1981_p4, RrC3183_p1, RrC8545_p1, RrC23392_p1, RrC7030_p2, RrC3633_p1, RrC7568_p4, RrC492_p2, RrC1181_p4, RrC10062_p1,
RrC10733_p1, RrC7138_p1, RrC9262_p4, RrC50568_p1, RrC10998_p3, RrC10109_p1, RrC606_p4, RrC2512_p1, RrC1734_p3, RrC3726_p1, RrC43812_p1, RrC6798_p2, RrC8416_p2, RrC8000_p1, RrC1987_p5, RrC11708_p1, RrC1235_p4, RrC1282_p4, RrC943_p4, RrC5410_p1, RrC515_p3, RrC7066_p1, RrC4943_p2, RrC2935_p3, RrC589_p7,
RrC202_p1, RrC8801_p1, RrC1998_p1, RrC14929_p1, RrC5546_p1, RrC27623_p1, RrC2432_p1, RrC27312_p1, RrC6655_p2, RrC1953_p3, RrC2600_p6, RrC13267_p1, RrC12151_p1, RrC5991_p2, RrC25728_p1, RrC8077_p2, RrC42_p3, RrC3898_p2, RrC729_p3, RrC526_p3, RrC5861_p4, RrC4491_p3, RrC23137_p1, RrC11528_p1, RrC946_p6,
RrC2008_p7, RrC4382_p5, RrC4474_p3, RrC1060_p3, RrC4132_p2, RrC7354_p2, RrC791_p3, RrC3725_p1, RrC6840_p3, RrC758_p1, RrC8838_p1, RrC19_p2, RrC117_p3, RrC14215_p2, RrC33983_p1, RrC5768_p1, RrC35441_p1, RrC6065_p2, RrC3790_p2, RrC3088_p2, RrC682_p2, RrC11005_p1, RrC4663_p7, RrC8630_p1, RrC836_p7,
RrC4651_p1, RrC46136_p1, RrC10401_p3, RrC11505_p3, RrC22913_p1, RrC14656_p1, RrC606_p2, RrC4306_p1, RrC2199_p1, RrC343_p5, RrC376_p4, RrC1729_p3, RrC1642_p4, RrC5253_p3, RrC11645_p1, RrC976_p2, RrC2315_p6, RrC17834_p1, RrC4102_p4, RrC418_p1, RrC5845_p1, RrC1672_p3, RrC4137_p1, RrC28757_p2, RrC29948_p1,
RrC3779_p1, RrC482_p4, RrC5633_p2, RrC2333_p4, RrC5112_p2, RrC1516_p5, RrC123_p1, RrC6584_p2, RrC1579_p2, RrC5979_p3, RrC1528_p4, RrC6014_p2, RrC11259_p2, RrC3208_p1, RrC740_p4, RrC9773_p1, RrC854_p4, RrC16073_p1, RrC139_p4, RrC3379_p2, RrC182_p4, RrC6876_p3, RrC6195_p2, RrC3943_p2, RrC9774_p2,
RrC17234_p1, RrC15176_p1, RrC17665_p1, RrC7857_p1, RrC1964_p2, RrC955_p2, RrC4465_p2, RrC2426_p1, RrC8192_p1, RrC581_p1, RrC8867_p1, RrC26286_p1, RrC11100_p1, RrC3579_p2, RrC490_p6, RrC17280_p1, RrC585_p5, RrC12418_p1, RrC5839_p4, RrC4356_p1, RrC2647_p2, RrC8334_p1, RrC19234_p2, RrC715_p1, RrC12015_p2,
RrC403_p7, RrC8554_p1, RrC7189_p1, RrC467_p3, RrC23220_p1, RrC106_p3, RrC1092_p3, RrC525_p4, RrC9648_p1, RrC1739_p5, RrC350_p8, RrC6071_p2, RrC6634_p1, RrC24825_p1, RrC10265_p1, RrC1292_p2, RrC990_p1, RrC2254_p2, RrC21582_p1, RrC11120_p2, RrC1313_p4, RrC20866_p1, RrC5793_p2, RrC606_p11, RrC1401_p4,
RrC12650_p2, RrC965_p4, RrC3799_p2, RrC616_p3, RrC5999_p1, RrC8634_p1, RrC964_p1, RrC5286_p2, RrC4812_p2, RrC3264_p1, RrC611_p6, RrC1797_p1, RrC660_p7, RrC6394_p1, RrC439_p5, RrC18792_p1, RrC16566_p1, RrC18135_p1, RrC671_p2, RrC9847_p1, RrC1865_p4, RrC16801_p1, RrC13402_p2, RrC10626_p1, RrC6073_p2,
RrC418_p8, RrC4439_p2, RrC10438_p2, RrC3519_p1, RrC3996_p1, RrC38188_p1, RrC5199_p1, RrC26516_p1, RrC9205_p3, RrC1299_p4, RrC18312_p2, RrC6543_p2, RrC9847_p5, RrC4082_p3, RrC1697_p3, RrC2333_p3, RrC4979_p1, RrC2093_p4, RrC7404_p2, RrC214_p6, RrC6610_p1, RrC1273_p5, RrC19320_p1, RrC9875_p1, RrC15658_p1,
RrC7962_p1, RrC7818_p4, RrC1153_p6, RrC3923_p4, RrC2058_p3, RrC8527_p1, RrC321_p2, RrC345_p12, RrC15106_p1, RrC894_p3, RrC36415_p1, RrC684_p3, RrC14269_p1, RrC460_p3, RrC279_p5, RrC17325_p2, RrC31130_p1, RrC5125_p2, RrC1087_p3, RrC1115_p5, RrC15778_p1, RrC2556_p2, RrC272_p6, RrC14893_p1, RrC4870_p1,
RrC20018_p1, RrC2226_p1, RrC2034_p2, RrC30304_p1, RrC7_p8, RrC6416_p1, RrC315_p8, RrC4187_p1, RrC14531_p1, RrC10832_p1, RrC69_p1, RrC15693_p1, RrC57_p4, RrC1454_p7, RrC5342_p1, RrC2467_p2, RrC559_p7, RrC9525_p1, RrC543_p5, RrC11795_p1, RrC155_p5, RrC7781_p3, RrC4651_p3, RrC1545_p4, RrC18822_p1,
RrC6336_p1, RrC2307_p1, RrC5063_p2, RrC33718_p1, RrC830_p2, RrC23120_p1, RrC23267_p1, RrC3516_p3, RrC7827_p2, RrC26591_p1, RrC1083_p1, RrC155_p4, RrC693_p5, RrC1742_p7, RrC23_p4, RrC9978_p1, RrC3988_p1, RrC8346_p1, RrC1525_p5, RrC14140_p1, RrC18458_p1, RrC4992_p1, RrC3097_p2, RrC1198_p5, RrC25336_p1,
RrC2233_p3, RrC3054_p1, RrC492_p9, RrC10585_p3, RrC21465_p1, RrC59_p7, RrC5295_p2, RrC9201_p2, RrC6617_p2, RrC29633_p1, RrC22745_p1, RrC11938_p1, RrC3913_p1, RrC4102_p2, RrC12960_p1, RrC3270_p2, RrC417_p2, RrC10234_p1, RrC251_p2, RrC5621_p1, RrC4981_p2, RrC12512_p1, RrC60_p9, RrC1152_p5, RrC760_p6,
RrC10108_p1, RrC121_p4, RrC1490_p6, RrC138_p7, RrC2287_p4, RrC2227_p1, RrC21537_p1, RrC49599_p1, RrC40_p10, RrC1569_p1, RrC405_p1, RrC5885_p1, RrC2604_p3, RrC11475_p1, RrC14377_p1, RrC34630_p1, RrC26344_p1, RrC1416_p3, RrC4673_p1, RrC8494_p2, RrC7310_p1, RrC279_p6, RrC10214_p2, RrC584_p10, RrC4574_p1,
RrC4661_p5, RrC5160_p3, RrC2161_p2, RrC513_p4, RrC1300_p1, RrC1743_p4, RrC4871_p2, RrC3242_p2, RrC33398_p1, RrC27577_p1, RrC1_p16, RrC14072_p1, RrC5130_p1, RrC1389_p3, RrC14146_p2, RrC777_p7, RrC5087_p1, RrC12580_p2, RrC33973_p1, RrC3960_p1, RrC6323_p1, RrC488_p3, RrC3887_p1, RrC6110_p2, RrC128_p4,
RrC6639_p2, RrC18398_p2, RrC89_p2, RrC1390_p4, RrC2092_p5, RrC13111_p1, RrC13606_p1, RrC1243_p3, RrC3809_p3, RrC3441_p2, RrC10666_p1, RrC780_p6, RrC15281_p2, RrC1780_p1, RrC3361_p2, RrC131_p8, RrC937_p8, RrC8741_p2, RrC9362_p1, RrC30_p7, RrC9510_p2, RrC501_p6, RrC6734_p2, RrC2924_p3, RrC44348_p1,
RrC3513_p2, RrC6586_p1, RrC2013_p4, RrC1755_p5, RrC12510_p2, RrC10316_p1, RrC8594_p1, RrC2126_p3, RrC5721_p3, RrC3811_p3, RrC2030_p5, RrC2806_p2, RrC7765_p1, RrC128_p2, RrC25567_p1, RrC390_p8, RrC283_p8, RrC7463_p5, RrC528_p3, RrC748_p4, RrC14767_p2, RrC19505_p1, RrC12106_p2, RrC10330_p1, RrC356_p2,
RrC636_p4, RrC6733_p2, RrC24836_p1, RrC7886_p1, RrC2102_p4, RrC306_p7, RrC2628_p3, RrC23381_p1, RrC17048_p1, RrC84_p1, RrC2511_p2, RrC28584_p1, RrC943_p5, RrC80_p7, RrC349_p5, RrC1086_p2, RrC8648_p1, RrC5128_p2, RrC1003_p7, RrC1336_p2, RrC29_p12, RrC1523_p2, RrC852_p7, RrC4195_p5, RrC22350_p1,
RrC602_p2, RrC57_p1, RrC19747_p1, RrC4_p23, RrC358_p4, RrC8677_p1, RrC2141_p3, RrC8652_p1, RrC1798_p5, RrC18878_p1, RrC6322_p1, RrC581_p3, RrC9908_p2, RrC1750_p1, RrC2267_p4, RrC2944_p1, RrC5175_p2, RrC6870_p2, RrC11713_p1, RrC22785_p1, RrC2962_p1, RrC5499_p2, RrC7941_p3, RrC17737_p1, RrC68_p1,
RrC1758_p6, RrC157_p2, RrC9163_p1, RrC2731_p1, RrC2823_p4, RrC7544_p1, RrC5303_p2, RrC16110_p1, RrC7837_p2, RrC11872_p2, RrC8813_p2, RrC3973_p1, RrC23855_p1, RrC11618_p1, RrC13928_p1, RrC1542_p1, RrC533_p2, RrC4962_p1, RrC5511_p2, RrC713_p4, RrC9653_p1, RrC24521_p1, RrC546_p1, RrC514_p5, RrC6923_p2,
RrC6361_p3, RrC6568_p1, RrC11112_p3, RrC9588_p1, RrC5274_p2, RrC6699_p2, RrC4402_p3, RrC11332_p1, RrC12884_p1, RrC2090_p4, RrC5091_p3, RrC23368_p1, RrC4713_p1, RrC1376_p2, RrC4600_p1, RrC5551_p1, RrC1047_p1, RrC1263_p4, RrC15576_p1, RrC359_p5, RrC3347_p3, RrC2506_p1, RrC13312_p1, RrC1756_p2, RrC18312_p1,
RrC495_p2, RrC11030_p3, RrC4586_p2, RrC41383_p1, RrC16263_p1, RrC10364_p1, RrC1085_p4, RrC2716_p1, RrC9621_p1, RrC5721_p2, RrC7978_p4, RrC11574_p3, RrC28046_p1, RrC116_p4, RrC5376_p3, RrC6010_p2, RrC4945_p2, RrC427_p3, RrC1183_p5, RrC713_p3, RrC1795_p1, RrC10452_p1, RrC7500_p1, RrC377_p7, RrC23141_p1,
RrC4395_p1, RrC6284_p3, RrC9711_p2, RrC14077_p1, RrC2363_p3, RrC1000_p2, RrC5664_p1, RrC14127_p2, RrC716_p4, RrC6601_p1, RrC7272_p2, RrC14324_p2, RrC4840_p1, RrC10678_p1, RrC19124_p1, RrC6254_p2, RrC6114_p2, RrC1664_p3, RrC2832_p3, RrC4462_p3, RrC13897_p1, RrC6497_p1, RrC15317_p1, RrC80_p14, RrC25924_p1,
RrC2991_p3, RrC2024_p1, RrC768_p3, RrC31193_p2, RrC2146_p4, RrC14503_p1, RrC1746_p1, RrC34245_p1, RrC4135_p1, RrC3135_p3, RrC97_p6, RrC684_p5, RrC15_p15, RrC497_p5, RrC12333_p2, RrC283_p10, RrC44_p9, RrC5227_p1, RrC16114_p1, RrC312_p4, RrC8295_p1, RrC6768_p1, RrC83_p6, RrC2024_p4, RrC11579_p1,
RrC418_p4, RrC347_p3, RrC2364_p2, RrC1829_p6, RrC14518_p1, RrC1093_p1, RrC1446_p4, RrC2592_p1, RrC7748_p1, RrC19662_p1, RrC26647_p1, RrC16604_p1, RrC192_p7, RrC159_p8, RrC11325_p1, RrC1147_p3, RrC14716_p1, RrC5604_p1, RrC4958_p1, RrC3225_p1, RrC18429_p1, RrC48_p2, RrC556_p5, RrC3530_p2, RrC772_p3,
RrC33619_p1, RrC18583_p1, RrC5421_p2, RrC193_p8, RrC11446_p1, RrC10075_p2, RrC31936_p1, RrC913_p1, RrC7852_p3, RrC2231_p3, RrC10274_p1, RrC5157_p3, RrC2253_p1, RrC10046_p1, RrC2123_p2, RrC2644_p2, RrC9881_p2, RrC3288_p3, RrC2875_p2, RrC58191_p1, RrC1660_p6, RrC5458_p1, RrC13658_p1, RrC1534_p3, RrC4416_p4,
RrC1390_p3, RrC3225_p2, RrC1244_p5, RrC2076_p2, RrC14530_p1, RrC17964_p1, RrC10305_p1, RrC97_p9, RrC1092_p2, RrC13_p6, RrC3933_p5, RrC6012_p1, RrC28815_p1, RrC16_p9, RrC4755_p1, RrC17_p10, RrC9502_p1, RrC28_p2, RrC1887_p3, RrC23190_p1, RrC6357_p3, RrC4664_p1, RrC15917_p1, RrC14317_p1, RrC2390_p4,
RrC13735_p2, RrC1574_p3, RrC223_p1, RrC292_p5, RrC1317_p4, RrC169_p11, RrC602_p4, RrC17444_p1, RrC2205_p5, RrC689_p6, RrC14882_p2, RrC6642_p3, RrC2146_p5, RrC1627_p3, RrC35616_p1, RrC34322_p1, RrC1100_p3, RrC6123_p2, RrC296_p5, RrC3465_p4, RrC2524_p1, RrC671_p3, RrC4820_p2, RrC13086_p2, RrC6107_p2,
RrC417_p7, RrC5206_p1, RrC4497_p2, RrC946_p4, RrC418_p6, RrC4565_p5, RrC15486_p1, RrC17005_p1, RrC576_p1, RrC6899_p1, RrC12614_p1, RrC2848_p4, RrC2647_p3, RrC205_p1, RrC4379_p4, RrC3859_p1, RrC576_p3, RrC1117_p1, RrC1618_p2, RrC1030_p2, RrC4719_p1, RrC19905_p1, RrC24376_p1, RrC9048_p1, RrC3926_p1,
RrC16086_p1, RrC2016_p1, RrC4350_p2, RrC809_p5, RrC597_p5, RrC3910_p2, RrC10803_p1, RrC3605_p3, RrC6334_p4, RrC1477_p6, RrC660_p1, RrC11980_p1, RrC3389_p2, RrC5949_p2, RrC919_p2, RrC19442_p1, RrC1439_p1, RrC2047_p5, RrC5963_p1, RrC12335_p1, RrC160_p4, RrC16487_p1, RrC2356_p2, RrC19805_p1, RrC7_p15,
RrC4805_p1, RrC1037_p5, RrC2537_p4, RrC506_p2, RrC18986_p1, RrC5499_p4, RrC9695_p3, RrC3341_p1, RrC8188_p2, RrC19826_p1, RrC25592_p1, RrC738_p6, RrC616_p1, RrC14433_p1, RrC543_p3, RrC20718_p2, RrC20498_p1, RrC15064_p1, RrC7048_p1, RrC5263_p2, RrC17472_p1, RrC1743_p6, RrC5832_p2, RrC1073_p1, RrC195_p1,
RrC341_p3, RrC1660_p7, RrC324_p7, RrC28_p11, RrC23081_p1, RrC8044_p1, RrC4594_p1, RrC6468_p1, RrC9788_p1, RrC16_p7, RrC249_p2, RrC10194_p2, RrC12803_p2, RrC302_p6, RrC9734_p2, RrC3755_p2, RrC4958_p5, RrC2663_p1, RrC6579_p2, RrC22150_p1, RrC2593_p3, RrC1819_p1, RrC2259_p5, RrC10490_p1, RrC9866_p1,
RrC3952_p3, RrC3066_p4, RrC17356_p1, RrC3073_p2, RrC581_p2, RrC391_p7, RrC10028_p1, RrC1120_p2, RrC2479_p2, RrC16563_p1, RrC9188_p1, RrC10506_p1, RrC9470_p1, RrC15477_p1, RrC48312_p1, RrC5201_p1, RrC1167_p5, RrC11491_p1, RrC6643_p1, RrC971_p2, RrC2346_p6, RrC12021_p1, RrC919_p3, RrC5248_p1, RrC13969_p2,
RrC331_p5, RrC3337_p1, RrC35638_p1, RrC39_p11, RrC10136_p1, RrC6146_p3, RrC184_p3, RrC1214_p2, RrC4764_p2, RrC1048_p3, RrC9915_p1, RrC13027_p1, RrC10196_p3, RrC22393_p1, RrC1769_p1, RrC177_p5, RrC15515_p1, RrC8150_p2, RrC20502_p1, RrC370_p2, RrC13331_p1, RrC22067_p1, RrC11827_p3, RrC4349_p1, RrC4760_p2,
RrC600_p7, RrC811_p2, RrC858_p2, RrC10770_p1, RrC6873_p1, RrC916_p4, RrC5645_p1, RrC2671_p4, RrC2504_p2, RrC8928_p2, RrC2332_p4, RrC339_p7, RrC901_p5, RrC25_p4, RrC4847_p1, RrC685_p7, RrC70_p4, RrC4904_p5, RrC6557_p2, RrC262_p9, RrC3995_p4, RrC5234_p1, RrC4676_p4, RrC46_p3, RrC3962_p5,
RrC6494_p2, RrC2816_p2, RrC330_p2, RrC415_p2, RrC3094_p2, RrC21561_p2, RrC8905_p2, RrC10937_p1, RrC8427_p2, RrC3702_p1, RrC9716_p1, RrC2912_p5, RrC34066_p1, RrC864_p2, RrC29242_p1, RrC3097_p3, RrC12540_p1, RrC4293_p1, RrC1067_p6, RrC1402_p2, RrC8216_p1, RrC896_p2, RrC3714_p3, RrC8905_p3, RrC14534_p1,
RrC3761_p1, RrC4518_p1, RrC1284_p7, RrC18690_p2, RrC7423_p1, RrC246_p2, RrC33500_p1, RrC533_p3, RrC3487_p2, RrC18315_p1, RrC4411_p2, RrC4480_p1, RrC2579_p2, RrC5783_p1, RrC24330_p1, RrC19479_p1, RrC4501_p1, RrC11_p10, RrC4414_p2, RrC11700_p2, RrC2907_p1, RrC1717_p4, RrC7849_p1, RrC3605_p2, RrC5725_p1,
RrC3333_p3, RrC397_p3, RrC2628_p1, RrC6485_p2, RrC7787_p1, RrC958_p6, RrC1842_p3, RrC12819_p1, RrC7004_p1, RrC319_p3, RrC6928_p2, RrC2640_p2, RrC1580_p4, RrC11935_p2, RrC5839_p1, RrC13602_p1, RrC15734_p1, RrC9235_p1, RrC15175_p1, RrC6816_p1, RrC13663_p1, RrC1922_p4, RrC2848_p3, RrC1026_p4, RrC1148_p4,
RrC7468_p2, RrC15646_p1, RrC1959_p4, RrC10253_p1, RrC15134_p2, RrC4566_p1, RrC3718_p3, RrC12745_p1, RrC7525_p1, RrC20030_p1, RrC11488_p3, RrC4109_p2, RrC20098_p1, RrC26179_p1, RrC11644_p2, RrC9541_p1, RrC595_p7, RrC10982_p1, RrC716_p3, RrC2452_p4, RrC12555_p2, RrC6508_p4, RrC8287_p2, RrC8111_p1, RrC21317_p1

Regulon: RrC8093_p1 targets
